A KEGG organism pathway
Organism: Corynebacterium propinquum (Prokaryotes > Bacteria > Actinomycetota > Corynebacterium)
Genes are placed on KEGG's reference pathway by orthology. The organism may not use every step.

Genes:
  I6I69_01390: DNA polymerase III subunit epsilon [K02342; EC 2.7.7.7]
  I6I69_04430: DNA polymerase III subunit epsilon [K02342; EC 2.7.7.7]
  I6I69_10150: 3'-5' exonuclease [K02342; EC 2.7.7.7]
  I6I69_10290: 3'-5' exonuclease [K02342; EC 2.7.7.7]
  dnaE (I6I69_01510): DNA polymerase III subunit alpha [K02337; EC 2.7.7.7]
  I6I69_04460: DNA polymerase III subunit gamma and tau [K02343; EC 2.7.7.7]
  I6I69_04245: DNA polymerase III subunit delta' [K02341; EC 2.7.7.7]
  holA (I6I69_08340): DNA polymerase III subunit delta [K02340; EC 2.7.7.7]
  dnaN (I6I69_05665): DNA polymerase III subunit beta [K02338; EC 2.7.7.7]
  dnaB (I6I69_04985): replicative DNA helicase [K02314; EC 5.6.2.3]
  I6I69_02375: DNA primase [K02316; EC 2.7.7.101]
  I6I69_04995: single-stranded DNA-binding protein [K03111]
  I6I69_08080: single-stranded DNA-binding protein [K03111]
  I6I69_02045: bifunctional RNase H/acid phosphatase [K22316; EC 3.1.26.4, 3.1.3.73]
  I6I69_01110: ribonuclease HII [K03470; EC 3.1.26.4]
  polA (I6I69_10510): DNA polymerase I [K02335; EC 2.7.7.7]
  ligA (I6I69_10155): NAD-dependent DNA ligase LigA [K01972; EC 6.5.1.2]

Name of this pathway: DNA replication - Corynebacterium propinquum
KEGG pathway cprp03030
Class: Genetic Information Processing > Replication and repair

A complex network of interacting proteins and enzymes is required for DNA replication. Generally, DNA replication follows a multistep enzymatic pathway. At the DNA replication fork, a DNA helicase (DnaB or MCM complex) precedes the DNA synthetic machinery and unwinds the duplex parental DNA in cooperation with the SSB or RPA. On the leading strand, replication occurs continuously in a 5 to 3 direction, whereas on the lagging strand, DNA replication occurs discontinuously by synthesis and joining of short Okazaki fragments. In prokaryotes, the leading strand replication apparatus consists of a DNA polymerase (pol III core), a sliding clamp (beta), and a clamp loader (gamma delta complex). The DNA primase (DnaG) is needed to form RNA primers. Normally, during replication of the lagging-strand DNA template, an RNA primer is removed either by an RNase H or by the 5 to 3 exonuclease activity of DNA pol I, and the DNA ligase joins the Okazaki fragments. In eukaryotes, three DNA polymerases (alpha, delta, and epsilon) have been identified. DNA primase forms a permanent complex with DNA polymerase alpha. PCNA and RFC function as a clamp and a clamp loader. FEN 1 and RNase H1 remove the RNA from the Okazaki fragments and DNA ligase I joins the DNA.
